EMBL GEMs Arthrobacter woluwensis DSM 10495: Glycine and Serine Metabolism
Organism: Arthrobacter woluwensis DSM 10495
11 reactions and 15 genes.
The model file names no subsystems; reactions are grouped by the subsystem or pathway that their identifiers have in BiGG, VMH, KEGG or MetaCyc, so a group may be only a fragment of its pathway.

reaction | equation | compartment | EC | gene rule | PMID
D-serine dehydrogenase | NADP+ + D-Serine ⇌ 2-Aminomalonate semialdehyde + H+ + NADPH | cytosol | - | WP_066217281.1 | -
L-serine dehydrogenase | NADP+ + L-Serine ⇌ 2-Aminomalonate semialdehyde + H+ + NADPH | cytosol | 1.1.1.276 | WP_066210513.1 or WP_066217281.1 | -
Glycerate kinase | ATP + (R)-Glycerate → D-Glycerate 2-phosphate + ADP + H+ | cytosol | 2.7.1.31 | WP_066216396.1 | -
Phosphoglycerate dehydrogenase | 3-Phospho-D-glycerate + NAD+ → 3-Phosphohydroxypyruvate + H+ + NADH | cytosol | 1.1.1.95 | WP_066210819.1 or WP_066214034.1 | -
Phosphoserine transaminase | 3-Phosphohydroxypyruvate + L-Glutamate → 2-Oxoglutarate + O-Phospho-L-serine | cytosol | 2.6.1.52 | WP_066214259.1 | -
Phosphoserine phosphatase (L-serine) | H2O + O-Phospho-L-serine → Phosphate + L-Serine | cytosol | 3.1.3.3 | WP_066212203.1 or WP_066213803.1 or WP_066215870.1 | -
Glycine hydroxymethyltransferase, reversible | L-Serine + 5,6,7,8-Tetrahydrofolate ⇌ Glycine + H2O + 5,10-Methylenetetrahydrofolate | cytosol | 2.1.2.1 | WP_066214214.1 or WP_066214432.1 | -
Glycine C-acetyltransferase | Acetyl-CoA + Glycine ⇌ L-2-Amino-3-oxobutanoate + CoA | cytosol | 2.3.1.37 | WP_066215105.1 | -
L-serine deaminase | L-Serine → Ammonium + Pyruvate | cytosol | 4.3.1.19 | WP_066214236.1 or WP_066214524.1 | -
D-serine deaminase | D-Serine → Ammonium + Pyruvate | cytosol | 4.3.1.18 | WP_066214236.1 | -
L-threonine dehydrogenase | NAD+ + L-Threonine → L-2-Amino-3-oxobutanoate + H+ + NADH | cytosol | 1.1.1.103 | WP_066215375.1 | -

Genes: WP_066217281.1, WP_066214214.1, WP_066214432.1, WP_066215105.1, WP_066216396.1, WP_066210513.1, WP_066210819.1, WP_066214034.1, WP_066214259.1, WP_066212203.1, WP_066213803.1, WP_066215870.1, WP_066214236.1, WP_066214524.1, WP_066215375.1